Lysine biosynthesis - Chromobacterium paludis
KEGG pathway chrm00300
Organism: Chromobacterium paludis (Prokaryotes > Bacteria > Betaproteobacteria > Chromobacterium)
Derived from the reference map by orthology, which does not show that the pathway is active here.
Class: Metabolism > Amino acid metabolism

Lysine biosynthesis, succinyl-DAP pathway, aspartate => lysine (module M00016, complete in this genome):
Step 1: L-Aspartate => 4-Phospho-L-aspartate. ATP + L-Aspartate <=> ADP + 4-Phospho-L-aspartate (R00480, EC 2.7.2.4). Catalysed by aspartate kinase: FYK34_00765.
Step 2: 4-Phospho-L-aspartate => L-Aspartate 4-semialdehyde. L-Aspartate 4-semialdehyde + Orthophosphate + NADP+ <=> 4-Phospho-L-aspartate + NADPH + H+ (R02291, EC 1.2.1.11). Catalysed by aspartate-semialdehyde dehydrogenase: FYK34_08250, asd (FYK34_08255).
Step 3: L-Aspartate 4-semialdehyde => (2S,4S)-4-Hydroxy-2,3,4,5-tetrahydrodipicolinate. L-Aspartate 4-semialdehyde + Pyruvate <=> (2S,4S)-4-Hydroxy-2,3,4,5-tetrahydrodipicolinate + H2O (R10147, EC 4.3.3.7). Catalysed by 4-hydroxy-tetrahydrodipicolinate synthase: dapA (FYK34_05170), FYK34_12355.
Step 4: (2S,4S)-4-Hydroxy-2,3,4,5-tetrahydrodipicolinate => 2,3,4,5-Tetrahydrodipicolinate. 2,3,4,5-Tetrahydrodipicolinate + NAD+ + H2O <=> (2S,4S)-4-Hydroxy-2,3,4,5-tetrahydrodipicolinate + NADH + H+ (R04198, EC 1.17.1.8). Catalysed by 4-hydroxy-tetrahydrodipicolinate reductase: dapB (FYK34_04185). Alternatively: 2,3,4,5-Tetrahydrodipicolinate + NADP+ + H2O <=> (2S,4S)-4-Hydroxy-2,3,4,5-tetrahydrodipicolinate + NADPH + H+ (R04199, EC 1.17.1.8). Catalysed by 4-hydroxy-tetrahydrodipicolinate reductase: dapB.
Step 5: 2,3,4,5-Tetrahydrodipicolinate => N-Succinyl-2-L-amino-6-oxoheptanedioate. Succinyl-CoA + 2,3,4,5-Tetrahydrodipicolinate + H2O <=> CoA + N-Succinyl-2-L-amino-6-oxoheptanedioate (R04365, EC 2.3.1.117). Catalysed by 2,3,4,5-tetrahydropyridine-2,6-dicarboxylate N-succinyltransferase: dapD (FYK34_16375).
Step 6: N-Succinyl-2-L-amino-6-oxoheptanedioate <=> N-Succinyl-LL-2,6-diaminoheptanedioate. N-Succinyl-LL-2,6-diaminoheptanedioate + 2-Oxoglutarate <=> N-Succinyl-2-L-amino-6-oxoheptanedioate + L-Glutamate (R04475, EC 2.6.1.17). Catalysed by N-succinyldiaminopimelate aminotransferase: FYK34_16370.
Step 7: N-Succinyl-LL-2,6-diaminoheptanedioate => LL-2,6-Diaminoheptanedioate. N-Succinyl-LL-2,6-diaminoheptanedioate + H2O <=> Succinate + LL-2,6-Diaminoheptanedioate (R02734, EC 3.5.1.18). Catalysed by succinyl-diaminopimelate desuccinylase: dapE (FYK34_02565).
Step 8: LL-2,6-Diaminoheptanedioate <=> meso-2,6-Diaminoheptanedioate (R02735, EC 5.1.1.7). Catalysed by diaminopimelate epimerase: dapF (FYK34_06895).
Step 9: meso-2,6-Diaminoheptanedioate => L-Lysine. meso-2,6-Diaminoheptanedioate <=> L-Lysine + CO2 (R00451, EC 4.1.1.20). Catalysed by diaminopimelate decarboxylase: FYK34_04060, lysA (FYK34_13235).

Further reactions:
- meso-2,6-Diaminoheptanedioate => UDP-N-acetylmuramoyl-L-alanyl-gamma-D-glutamyl-meso-2,6-diaminopimelate. ATP + UDP-N-acetylmuramoyl-L-alanyl-D-glutamate + meso-2,6-Diaminoheptanedioate <=> ADP + Orthophosphate + UDP-N-acetylmuramoyl-L-alanyl-gamma-D-glutamyl-meso-2,6-diaminopimelate (R02788, EC 6.3.2.13). Catalysed by UDP-N-acetylmuramoyl-L-alanyl-D-glutamate--2,6-diaminopimelate ligase: FYK34_18545.
- UDP-N-acetylmuramoyl-L-alanyl-gamma-D-glutamyl-meso-2,6-diaminopimelate => UDP-N-acetylmuramoyl-L-alanyl-D-glutamyl-6-carboxy-L-lysyl-D-alanyl-D-alanine. ATP + UDP-N-acetylmuramoyl-L-alanyl-gamma-D-glutamyl-meso-2,6-diaminopimelate + D-Alanyl-D-alanine <=> ADP + Orthophosphate + UDP-N-acetylmuramoyl-L-alanyl-D-glutamyl-6-carboxy-L-lysyl-D-alanyl-D-alanine (R04617, EC 6.3.2.10). Catalysed by UDP-N-acetylmuramoyl-tripeptide--D-alanyl-D-alanine ligase: FYK34_18550.
- L-Homoserine <=> L-Aspartate 4-semialdehyde. L-Homoserine + NAD+ <=> L-Aspartate 4-semialdehyde + NADH + H+ (R01773, EC 1.1.1.3). Catalysed by homoserine dehydrogenase: FYK34_00650.
- L-Homoserine <=> L-Aspartate 4-semialdehyde. L-Homoserine + NADP+ <=> L-Aspartate 4-semialdehyde + NADPH + H+ (R01775, EC 1.1.1.3). Catalysed by homoserine dehydrogenase: FYK34_00650.

Modules complete in this genome:
- Lysine biosynthesis, succinyl-DAP pathway, aspartate => lysine (M00016)
